Organism: Oxalicibacterium solurbis. Proteins placed by automatic annotation (unreviewed entries).

Other members. Genes: opgG (GCM10011430_21730, A0A8J3AWT6), mdoG (GCM10011430_21240, A0A8J3AXD3), opgH (GCM10011430_21230, A0A8J3F6D2)

Pathway: osmoregulated periplasmic glucan (OPG) biosynthesis (glycan metabolism) in Oxalicibacterium solurbis.
